A KEGG organism pathway
Organism: Pontibacter sp. SGAir0037 (Prokaryotes > Bacteria > Bacteroidota > Pontibacter)
Genes are placed on KEGG's reference pathway by orthology. The organism may not use every step.
Only part of this genome's gene assignments is listed here.

Reaction sequence 1:
(1) Glycine + Lipoylprotein <=> [Protein]-S8-aminomethyldihydrolipoyllysine + CO2 (R03425, EC 1.4.4.2). Catalysed by glycine cleavage system P protein (glycine dehydrogenase): gcvP (C1N53_16880).
(2) [Protein]-S8-aminomethyldihydrolipoyllysine + Tetrahydrofolate <=> Dihydrolipoylprotein + 5,10-Methylenetetrahydrofolate + Ammonia (R04125, EC 2.1.2.10). Catalysed by glycine cleavage system T protein (aminomethyltransferase): gcvT (C1N53_13960).
(3) Dihydrolipoylprotein <=> Lipoylprotein. Dihydrolipoylprotein + NAD+ <=> Lipoylprotein + NADH + H+ (R03815, EC 1.8.1.4). Catalysed by dihydrolipoyl dehydrogenase: lpdA (C1N53_11705), lpdA (C1N53_16795), lpdA (C1N53_22340).
(4) From the substrate of step 2: Glycine + Tetrahydrofolate => Ammonia + 5,10-Methylenetetrahydrofolate. Glycine + Tetrahydrofolate + NAD+ <=> 5,10-Methylenetetrahydrofolate + Ammonia + CO2 + NADH + H+ (R01221, EC 1.4.1.27). Catalysed by glycine cleavage system P protein (glycine dehydrogenase): gcvP; dihydrolipoyl dehydrogenase: lpdA; glycine cleavage system T protein (aminomethyltransferase): gcvT; glycine cleavage system H protein: gcvH (C1N53_19965).

Reaction sequence 2 (genes listed for only part of it):
(1) Octanoyl-[acp] => [Lipoyl-carrier protein E2]-N6-octanoyl-L-lysine. Reaction R12427.
(2) [Lipoyl-carrier protein E2]-N6-octanoyl-L-lysine => Enzyme N6-(dihydrolipoyl)lysine. [Lipoyl-carrier protein E2]-N6-octanoyl-L-lysine + [Fe-S] cluster scaffold protein carrying a [4Fe-4S]2+ cluster + 2 S-Adenosyl-L-methionine + 2 Reduced [2Fe-2S] ferredoxin + 8 H+ <=> Enzyme N6-(dihydrolipoyl)lysine + [Fe-S] cluster scaffold protein + 2 Hydrogen sulfide + 4 Fe2+ + 2 L-Methionine + 2 5'-Deoxyadenosine + 2 Oxidized [2Fe-2S] ferredoxin (R12423, EC 2.8.1.8). Catalysed by lipoyl synthase: lipA (C1N53_16915).
(3) From the substrate of step 1: Octanoyl-[acp] => [Glycine cleavage system H]-N6-octanoyl-L-lysine. Reaction R12428.
(4) [Glycine cleavage system H]-N6-octanoyl-L-lysine => Dihydrolipoylprotein. [Glycine cleavage system H]-N6-octanoyl-L-lysine + [Fe-S] cluster scaffold protein carrying a [4Fe-4S]2+ cluster + 2 S-Adenosyl-L-methionine + 2 Reduced [2Fe-2S] ferredoxin + 8 H+ <=> Dihydrolipoylprotein + [Fe-S] cluster scaffold protein + 2 Hydrogen sulfide + 4 Fe2+ + 2 L-Methionine + 2 5'-Deoxyadenosine + 2 Oxidized [2Fe-2S] ferredoxin (R12424, EC 2.8.1.8). Catalysed by lipoyl synthase: lipA.

Further reactions:
* Pyruvate + Thiamin diphosphate => 2-(alpha-Hydroxyethyl)thiamine diphosphate. Pyruvate + Thiamin diphosphate <=> 2-(alpha-Hydroxyethyl)thiamine diphosphate + CO2 (R00014, EC 1.2.4.1). Catalysed by pyruvate dehydrogenase E1 component subunit alpha: pdhA (C1N53_17825).
* 2-(alpha-Hydroxyethyl)thiamine diphosphate + Enzyme N6-(lipoyl)lysine <=> [Dihydrolipoyllysine-residue acetyltransferase] S-acetyldihydrolipoyllysine + Thiamin diphosphate (R03270, EC 1.2.4.1). Catalysed by pyruvate dehydrogenase E1 component subunit alpha: pdhA.
* Enzyme N6-(dihydrolipoyl)lysine <=> Enzyme N6-(lipoyl)lysine. Enzyme N6-(dihydrolipoyl)lysine + NAD+ <=> Enzyme N6-(lipoyl)lysine + NADH + H+ (R07618, EC 1.8.1.4). Catalysed by dihydrolipoyl dehydrogenase: lpdA.
* [Dihydrolipoyllysine-residue succinyltransferase] S-glutaryldihydrolipoyllysine => Enzyme N6-(dihydrolipoyl)lysine + Glutaryl-CoA. Glutaryl-CoA + Enzyme N6-(dihydrolipoyl)lysine <=> CoA + [Dihydrolipoyllysine-residue succinyltransferase] S-glutaryldihydrolipoyllysine (R02571, EC 2.3.1.61). Catalysed by 2-oxoglutarate dehydrogenase E2 component (dihydrolipoamide succinyltransferase): C1N53_16805.
* [Dihydrolipoyllysine-residue succinyltransferase] S-succinyldihydrolipoyllysine => Succinyl-CoA + Enzyme N6-(dihydrolipoyl)lysine. Succinyl-CoA + Enzyme N6-(dihydrolipoyl)lysine <=> CoA + [Dihydrolipoyllysine-residue succinyltransferase] S-succinyldihydrolipoyllysine (R02570, EC 2.3.1.61). Catalysed by 2-oxoglutarate dehydrogenase E2 component (dihydrolipoamide succinyltransferase): C1N53_16805.

This pathway is Lipoic acid metabolism - Pontibacter sp. SGAir0037.
KEGG pathway pont00785
Class: Metabolism > Metabolism of cofactors and vitamins

Modules complete in this genome:
* Glycine cleavage system (M00621)
* Lipoic acid biosynthesis, plants and bacteria, octanoyl-ACP => dihydrolipoyl-E2/H (M00881)
